Organism: Roseimicrobium gellanilyticum. Proteins placed by automatic annotation (unreviewed entries).

Member: 3-hydroxyacyl-CoA dehydrogenase (EC 1.1.1.35). Genes: DES53_108171 (A0A366HFI0)
  a (3S)-3-hydroxyacyl-CoA + NAD(+) = a 3-oxoacyl-CoA + NADH + H(+) [RHEA:22432]

Pathway: fatty acid beta-oxidation (lipid metabolism) in Roseimicrobium gellanilyticum.
